Carbohydrate-active enzymes of one genome, by CAZy family (locus or protein name [GenBank protein]).
Glycoside Hydrolases (GH) in 17 proteins; GlycosylTransferases (GT) in 21 proteins; Carbohydrate Esterases (CE) in 2 proteins; Carbohydrate-Binding Modules (CBM) in 4 proteins

GH1
  D8L98_05830 (LacG) [AYG55993.1]
  D8L98_03060 [AYG57335.1]
GH2
  D8L98_03925 [AYG55637.1]
GH4
  D8L98_02125 [AYG55304.1]
GH13
  D8L98_01900 (TreC) [AYG55263.1]
  D8L98_03240 [AYG55508.1]
GH20
  D8L98_03465 [AYG55549.1]
GH32
  D8L98_06665 [AYG56129.1]
GH33
  D8L98_12070 [AYG57386.1]
GH35
  D8L98_03360 [AYG55529.1]
GH73
  D8L98_04200 [AYG55689.1]
  D8L98_12590 [AYG57209.1]
  D8L98_11715 [AYG57051.1]
  D8L98_07755 [AYG56297.1]
GH101
  D8L98_03335 [AYG55524.1]
GHnc
  D8L98_09120 [AYG56558.1]
  D8L98_04425 [AYG55731.1]
GT2
  D8L98_04255 [AYG55700.1]
  D8L98_04245 [AYG55698.1]
  D8L98_03485 (PgaC) [AYG55553.1]
  D8L98_11680 [AYG57045.1]
  D8L98_00270 [AYG54980.1]
  D8L98_00345 [AYG54994.1]
GT4
  D8L98_09605 (BshA) [AYG56649.1]
  D8L98_11665 [AYG57042.1]
  D8L98_11650 [AYG57039.1]
  D8L98_03670 (GtfA) [AYG55590.1]
  D8L98_04970 [AYG55833.1]
GT8
  D8L98_03675 (GtfB) [AYG55591.1]
GT26
  D8L98_00710 [AYG55060.1]
GT28
  D8L98_09765 [AYG56680.1]
  D8L98_12025 [AYG57102.1]
GT51
  D8L98_07070 [AYG56205.1]
  D8L98_07960 [AYG56338.1]
  D8L98_09645 [AYG56657.1]
GT119
  D8L98_06435 [AYG56093.1]
  D8L98_11290 [AYG56972.1]
GTnc
  D8L98_00390 [AYG55001.1]
CE4
  D8L98_03475 (IcaB) [AYG55551.1]
CE9
  D8L98_03385 (NagA) [AYG55534.1]
CBM50
  D8L98_09500 (EbpS) [AYG56629.1]
  D8L98_03050 [AYG55476.1]
CBM50+CBM50
  D8L98_00560 [AYG55032.1]
CBM50+CBM50+CBM50
  D8L98_02010 [AYG55284.1]

This is Staphylococcus pseudintermedius G3C4.